rhoa.2
Organism: Xenopus tropicalis

Ligands in cell-cell communication lists:
1. adamts13: listed by ConnectomeDB2025; inferred from the human pair; PMID 29296945
2. cd5l: listed by ConnectomeDB2025; inferred from the human pair; PMID 9723705
3. il6: listed by ConnectomeDB2025; inferred from the human pair; PMID 27096320
4. masp2: listed by ConnectomeDB2025; inferred from the human pair; PMID 27294203
5. rhoa.2: listed by ConnectomeDB2025; inferred from the human pair; PMID 20952682
6. tnfsf12: listed by ConnectomeDB2025; inferred from the human pair; PMID 19473660